D-alanine biosynthesis in Modestobacter roseus

Class: Amino-acid biosynthesis. Proteins placed by automatic annotation (unreviewed entries).

Sub-pathway: D-alanine from L-alanine
Step 1 of 1: alanine racemase (EC 5.1.1.1). Genes: JD78_02863 (A0A562ITP4)
  L-alanine = D-alanine [RHEA:20249]
